Organism: Petunia axillaris
Source: MapMan bin assignment (PLAZA 5.0)

Genes assigned to this bin (7):
Peaxi162Scf00065g00326 Peaxi162Scf00071g00429 Peaxi162Scf00147g01111 Peaxi162Scf00073g00231 Peaxi162Scf00357g00732 Peaxi162Scf00472g00415 Peaxi162Scf00351g00616

MapMan bin: Protein translocation > nucleus > nucleocytoplasmic transport > cargo receptor activities > import karyopherin (IMPA)
Identifier: 23.5.1.2.1
Parent bin: Protein translocation > nucleus > nucleocytoplasmic transport > cargo receptor activities
